Organism: Dryoscopus gambensis. Proteins placed by automatic annotation (unreviewed entries).

Sub-pathway: protein N(6)-(lipoyl)lysine from lipoate
Step 2 of 2: lipoyl amidotransferase (EC 2.3.1.200). Genes: Lipt1 (DRYGAM_R06427, A0A851EUY0)
  N(6)-[(R)-lipoyl]-L-lysyl-[glycine-cleavage complex H protein] + L-lysyl-[lipoyl-carrier protein] = L-lysyl-[glycine-cleavage complex H protein] + N(6)-[(R)-lipoyl]-L-lysyl-[lipoyl-carrier protein] [RHEA:16413]
  (R)-lipoyl-5'-AMP + L-lysyl-[lipoyl-carrier protein] = N(6)-[(R)-lipoyl]-L-lysyl-[lipoyl-carrier protein] + AMP + 2 H(+) [RHEA:20473]

Pathway: protein lipoylation via exogenous pathway (protein modification) in Dryoscopus gambensis.
